MapMan bin: Redox homeostasis > thiol-based redox regulation > peroxiredoxin activities
Species: Marchantia polymorpha
Database: MapMan bin assignment (MapMan store resource 538)
Identifier: 10.4.2
Parent bin: Redox homeostasis > thiol-based redox regulation
Child terms with annotated genes: Redox homeostasis > thiol-based redox regulation > peroxiredoxin activities > typical 2-Cys peroxiredoxin (2-CysPrx) (1); Redox homeostasis > thiol-based redox regulation > peroxiredoxin activities > atypical 2-Cys peroxiredoxin (PrxQ) (1); Redox homeostasis > thiol-based redox regulation > peroxiredoxin activities > 1-Cys peroxiredoxin (1-CysPrx) (2); Redox homeostasis > thiol-based redox regulation > peroxiredoxin activities > type-2 peroxiredoxin (PrxII) (4)

Redox homeostasis > thiol-based redox regulation > peroxiredoxin activities > typical 2-Cys peroxiredoxin (2-CysPrx) (1):
mapoly0014s0048

Redox homeostasis > thiol-based redox regulation > peroxiredoxin activities > atypical 2-Cys peroxiredoxin (PrxQ) (1):
mapoly0033s0151

Redox homeostasis > thiol-based redox regulation > peroxiredoxin activities > 1-Cys peroxiredoxin (1-CysPrx) (2):
mapoly0042s0090, mapoly0057s0102

Redox homeostasis > thiol-based redox regulation > peroxiredoxin activities > type-2 peroxiredoxin (PrxII) (4):
- mapoly0147s0023
- mapoly0119s0039
- mapoly0057s0026
- mapoly0023s0016
